Taurine and hypotaurine metabolism in unclassified Parabacteroides (metagenomic species pangenome msp_0694)
Subsystem of Gut microbiome atlas model msp_0694, a genome-scale metabolic model of unclassified Parabacteroides (metagenomic species pangenome msp_0694). It holds 3 reactions.
The model file names no subsystems; reactions are grouped by the subsystem or pathway that their identifiers have in BiGG, VMH, KEGG or MetaCyc, so a group may be only a fragment of its pathway.

1. Acetyl-CoA:orthophosphate acetyltransferase (rxn00173), EC 2.3.1.8
   Phosphate + Acetyl-CoA + H+ <-> CoA + Acetylphosphate  (cytosol)

2. ATP:acetate phosphotransferase (rxn00225), EC 2.7.2.1, 2.7.2.15
   ADP + Acetylphosphate -> ATP + Acetate + H+  (cytosol)

3. (5-Glutamyl)-peptide:amino-acid 5-glutamyltransferase (rxn06025), EC 2.3.2.2
   H+ + Taurine + (5-L-Glutamyl)-peptide <-> 5-Glutamyl-taurine + Peptide  (cytosol)